Lactococcus lactis 1064-C11: enzymatic reactions outside pathways, EC 3.1

Source: Lactococcus_lactis_1064_C11_PGDB

Reactions:
- S-formylglutathione + H2O => H+ + formate + glutathione (EC 3.1.2.12; S-FORMYLGLUTATHIONE-HYDROLASE-RXN)
   enzyme: S-formylglutathione hydrolase FrmB, encoded by frmB (PPHIGDPK_00045)
- a RNA-DNA hybrid + n H2O => DNA + n nucleoside 5'-monophosphate (EC 3.1.26.4; 3.1.26.4-RXN)
   enzyme: Ribonuclease HII, encoded by rnhB (PPHIGDPK_00574)
   enzyme: Ribonuclease HIII, encoded by rnhC (PPHIGDPK_01859)
- H2O + cephalosporin C => H+ + acetate + deacetylcephalosporin C (EC 3.1.1.41; CEPHALOSPORIN-C-DEACETYLASE-RXN)
   enzyme: Cephalosporin-C deacetylase, encoded by cah (PPHIGDPK_00657)
- a tRNA precursor + H2O => mature tRNA + a single-stranded oligoribonucleotide (EC 3.1.26.11; 3.1.26.11-RXN)
   enzyme: Ribonuclease Z, encoded by rnz (PPHIGDPK_00534)
- RNase R degradation substrate RNA + n-1 H2O => n-2 nucleoside 5'-monophosphate + a diribonucleotide (EC 3.1.13; RXN0-7023)
   enzyme: Ribonuclease R, encoded by rnr_2 (PPHIGDPK_01493), rnr_1 (PPHIGDPK_00321)
- DNA combined with exogenous DNA to form a recombinational junction + H2O => resolution of recombinational junction formation of two intact strands (EC 3.1.21.10; 3.1.22.4-RXN)
   enzyme: Holliday junction resolvase RecU, encoded by recU (PPHIGDPK_00842)
- a deoxyribonucleic acid + n H2O => n 2'-deoxyribonucleoside 5'-monophosphate (EC 3.1.11; RXN0-4961)
   enzyme: DNA polymerase IV, encoded by dinB_2 (PPHIGDPK_01905), dinB_1 (PPHIGDPK_01676)
   enzyme: DNA polymerase III subunit tau, encoded by dnaX_1 (PPHIGDPK_00761), dnaX_2 (PPHIGDPK_00941)
   enzyme: DNA polymerase III PolC-type, encoded by polC_2 (PPHIGDPK_01827), polC_1 (PPHIGDPK_00282)
- a carboxylic ester + H2O => an alcohol + a carboxylate + H+ (EC 3.1.1.1; CARBOXYLESTERASE-RXN)
   enzyme: Esterase TesA, encoded by tesA (PPHIGDPK_00370)
- all-trans-retinyl palmitate + H2O => all-trans-retinol + palmitate + H+ (EC 3.1.1.1; 3.1.1.64-RXN)
   enzyme: Esterase TesA, encoded by tesA (PPHIGDPK_00370)
- an all-trans-retinyl ester + H2O => all-trans-retinol + a fatty acid + H+ (EC 3.1.1.1; RXN-12575)
   enzyme: Esterase TesA, encoded by tesA (PPHIGDPK_00370)
- (-)-methyl jasmonate + H2O => (-)-jasmonate + methanol + H+ (EC 3.1.1.1; RXN-10767)
   enzyme: Esterase TesA, encoded by tesA (PPHIGDPK_00370)
- all-trans-retinyl palmitate + H2O => a retinol + palmitate + H+ (EC 3.1.1.1; RETINYL-PALMITATE-ESTERASE-RXN)
   enzyme: Esterase TesA, encoded by tesA (PPHIGDPK_00370)
- L(or D)-O-phosphoserine + H2O + H+ => D-or-L-serine + phosphate (EC 3.1.3.3; PSERPHOSPHA-RXN)
   enzyme: Putative phosphoserine phosphatase 2, encoded by pspB_1 (PPHIGDPK_00014), pspB_2 (PPHIGDPK_00114)
   enzyme: Phosphoserine phosphatase 1, encoded by pspA_2 (PPHIGDPK_00600), pspA_1 (PPHIGDPK_00379)
   enzyme: Phosphoserine phosphatase, encoded by serB (PPHIGDPK_00507)
- (2-hydroxyphenyl)methyl 1-hydroxy-6-oxocyclohex-2-ene-1-carboxylate + H2O => 1-hydroxy-6-oxocyclohex-2-ene-1-carboxylate + salicyl alcohol + H+ (EC 3.1.1.1; RXN-12252)
   enzyme: Esterase TesA, encoded by tesA (PPHIGDPK_00370)
- methylsalicylate + H2O => H+ + salicylate + methanol (EC 3.1.1.1; RXNQT-4366)
   enzyme: Esterase TesA, encoded by tesA (PPHIGDPK_00370)
- methyl (indol-3-yl)acetate + H2O => H+ + (indol-3-yl)acetate + methanol (EC 3.1.1.1; RXN-10711)
   enzyme: Esterase TesA, encoded by tesA (PPHIGDPK_00370)
- acibenzolar-S-methyl + H2O <=> acibenzolar + methanol (EC 3.1.1.1; RXN18C3-61)
   enzyme: Esterase TesA, encoded by tesA (PPHIGDPK_00370)
- cyclic di-3',5'-adenylate + H2O => 5'-O-phosphonoadenylyl-(3'→5')-adenosine + H+ (EC 3.1.4.59; RXN-19814)
   enzyme: Cyclic-di-AMP phosphodiesterase GdpP, encoded by gdpP (PPHIGDPK_02056)
- a double-stranded oligonucleotide + H2O => n nucleoside 5'-monophosphate (EC 3.1.13.3; 3.1.13.3-RXN)
   enzyme: putative bifunctional oligoribonuclease and PAP phosphatase NrnA, encoded by nrnA (PPHIGDPK_02065)
- a [protein] (L-serine/L-threonine) phosphate + H2O => a [protein]-(L-serine/L-threonine) + phosphate (EC 3.1.3.16; 3.1.3.16-RXN)
   enzyme: Putative protein phosphatase 2C-type, encoded by PPHIGDPK_02343
- acetylxylan + n H2O => a (1→4)-β-D-xylan + n acetate (EC 3.1.1.72; 3.1.1.72-RXN)
   enzyme: Acetylxylan esterase, encoded by axeA1 (PPHIGDPK_00908)
- β-D-fructofuranose 1,6-bisphosphate + H2O => β-D-fructofuranose 6-phosphate + phosphate (EC 3.1.3.11; F16BDEPHOS-RXN)
   enzyme: Fructose-1, 6-bisphosphatase/inositol-1-monophosphatase, encoded by suhB (PPHIGDPK_00838)
   enzyme: Fructose-1,6-bisphosphatase class 3, encoded by fbp (PPHIGDPK_01090)
- 2-arachidonoylglycerol + H2O => glycerol + arachidonate + H+ (EC 3.1.1.23; RXN-18935)
   enzyme: Monoacylglycerol lipase, encoded by PPHIGDPK_02169
- a 2-acylglycerol + H2O => glycerol + a fatty acid + H+ (EC 3.1.1.23, 3.1.1.79; RXN-7952)
   enzyme: Monoacylglycerol lipase, encoded by PPHIGDPK_02169
- 2-oleoylglycerol + H2O => glycerol + oleate + H+ (EC 3.1.1.23; RXN-15088)
   enzyme: Monoacylglycerol lipase, encoded by PPHIGDPK_02169
- a 1-acyl-sn-glycerol + H2O => glycerol + a fatty acid + H+ (EC 3.1.1.23; 3.1.1.23-RXN)
   enzyme: Monoacylglycerol lipase, encoded by PPHIGDPK_02169
- 1-oleoyl-sn-glycerol + H2O => glycerol + oleate + H+ (EC 3.1.1.23; RXN-15089)
   enzyme: Monoacylglycerol lipase, encoded by PPHIGDPK_02169
- n ATP + a double stranded DNA + n H2O => n+1 double stranded DNA with 5'-terminal phosphate + n ADP + n phosphate (EC 3.1.21.3; 3.1.21.3-RXN)
   enzyme: Type-1 restriction enzyme R protein, encoded by hsdR (PPHIGDPK_02157)
- a single stranded DNA + H2O => a ribonucleoside 5'-monophosphate + a single-stranded oligodeoxyribonucleotide (EC 3.1.11.6; 3.1.11.6-RXN)
   enzyme: Exodeoxyribonuclease 7 small subunit, encoded by xseB (PPHIGDPK_01945)
   enzyme: Exodeoxyribonuclease 7 large subunit, encoded by xseA (PPHIGDPK_01946)
- RNase III mRNA processing substrate + 2 H2O => RNase III processing product mRNA + 2 mRNA fragment (EC 3.1.26.3; 3.1.26.3-RXN)
   enzyme: Mini-ribonuclease 3, encoded by mrnC (PPHIGDPK_02381)
   enzyme: Ribonuclease 3, encoded by rnc (PPHIGDPK_01998)
- a D-tryptophanyl-[tRNATrp] + H2O => D-tryptophan + a tRNATrp + H+ (EC 3.1.1.96; RXN-19729)
   enzyme: D-aminoacyl-tRNA deacylase, encoded by dtd (PPHIGDPK_01245), dtd3 (PPHIGDPK_02109)
- a [DNA]-3'-hydroxyl + H2O => a [DNA]-3'-hydroxyl + a 2'-deoxyribonucleoside 5'-monophosphate (EC 3.1.11.2; 3.1.11.2-RXN)
   enzyme: Exodeoxyribonuclease, encoded by exoA (PPHIGDPK_02009)
- a D-aspartyl-[tRNAasp] + H2O => D-aspartate + tRNAasp + H+ (EC 3.1.1.96; RXN-19728)
   enzyme: D-aminoacyl-tRNA deacylase, encoded by dtd (PPHIGDPK_01245), dtd3 (PPHIGDPK_02109)
- a D-tyrosyl-[tRNATyr] + H2O => D-tyrosine + a tRNATyr + H+ (EC 3.1.1.96; RXN-19727)
   enzyme: D-aminoacyl-tRNA deacylase, encoded by dtd (PPHIGDPK_01245), dtd3 (PPHIGDPK_02109)
- a D-aminoacyl-[tRNA] + H2O => a D-amino acid + an uncharged tRNA + H+ (EC 3.1.1.96; RXN-15041)
   enzyme: D-aminoacyl-tRNA deacylase, encoded by dtd (PPHIGDPK_01245), dtd3 (PPHIGDPK_02109)
- a glycyl-[tRNAAla] + H2O => glycine + a tRNAAla + H+ (EC 3.1.1.96; RXN-19726)
   enzyme: D-aminoacyl-tRNA deacylase, encoded by dtd (PPHIGDPK_01245), dtd3 (PPHIGDPK_02109)
- a sugar phosphate + H2O => a sugar + phosphate (EC 3.1.3.23; SUGAR-PHOSPHATASE-RXN)
   enzyme: Acid sugar phosphatase, encoded by yutF (PPHIGDPK_00181)
   enzyme: Sugar phosphatase YidA, encoded by yidA (PPHIGDPK_01990)
   enzyme: Sugar phosphatase YbiV, encoded by ybiV (PPHIGDPK_01275)
- glycerophosphoserine + H2O => sn-glycerol 3-phosphate + L-serine + H+ (EC 3.1.4.46; RXN-14136)
   enzyme: Glycerophosphodiester phosphodiesterase, encoded by glpQ_2 (PPHIGDPK_01646), glpQ_1 (PPHIGDPK_01281)
- an sn-glycero-3-phospho-N-(acyl)ethanolamine + H2O => an N-acylethanolamine + sn-glycerol 3-phosphate + H+ (EC 3.1.4.46; RXN-20557)
   enzyme: Glycerophosphodiester phosphodiesterase, encoded by glpQ_2 (PPHIGDPK_01646), glpQ_1 (PPHIGDPK_01281)
- glycerophosphoglycerol + H2O => glycerol + sn-glycerol 3-phosphate + H+ (EC 3.1.4.46; RXN-14073)
   enzyme: Glycerophosphodiester phosphodiesterase, encoded by glpQ_2 (PPHIGDPK_01646), glpQ_1 (PPHIGDPK_01281)
- sn-glycero-3-phosphoethanolamine + H2O => sn-glycerol 3-phosphate + ethanolamine + H+ (EC 3.1.4.46, 3.1.4.2; RXN-14160)
   enzyme: Glycerophosphodiester phosphodiesterase, encoded by glpQ_2 (PPHIGDPK_01646), glpQ_1 (PPHIGDPK_01281)
- sn-glycero-3-phospho-N-(arachidonoyl)ethanolamine + H2O => anandamide + sn-glycerol 3-phosphate + H+ (EC 3.1.4.46; RXN-20556)
   enzyme: Glycerophosphodiester phosphodiesterase, encoded by glpQ_2 (PPHIGDPK_01646), glpQ_1 (PPHIGDPK_01281)
- cyclic-AMP + H2O => H+ + AMP (EC 3.1.4.53; RXN0-5038)
   enzyme: 3',5'-cyclic adenosine monophosphate phosphodiesterase CpdA, encoded by cpdA_3 (PPHIGDPK_01475), cpdA_1 (PPHIGDPK_00293), cpdA_2 (PPHIGDPK_00755)
- an L-asparaginyl-[tRNAAsn] + H2O => L-asparagine + tRNAAsn + H+ (EC 3.1.1.29; RXN-12460)
   enzyme: Peptidyl-tRNA hydrolase, encoded by pth (PPHIGDPK_01318)
- an L-cysteinyl-[tRNACys] + H2O <=> L-cysteine + a tRNACys + H+ (EC 3.1.1.29; RXN-16637)
   enzyme: Peptidyl-tRNA hydrolase, encoded by pth (PPHIGDPK_01318)
- H2O + an N-modified aminoacyl-[tRNA] => an uncharged tRNA + an N-modified amino acid + H+ (EC 3.1.1.29; AMINOCYL-TRNA-HYDROLASE-RXN)
   enzyme: Peptidyl-tRNA hydrolase, encoded by pth (PPHIGDPK_01318)
- a [protein]-L-tyrosine phosphate + H2O => phosphate + a [protein]-L-tyrosine (EC 3.1.3.48; PROTEIN-TYROSINE-PHOSPHATASE-RXN)
   enzyme: Tyrosine-protein phosphatase, encoded by iphP (PPHIGDPK_00831)
   enzyme: Low molecular weight protein-tyrosine-phosphatase YfkJ, encoded by yfkJ (PPHIGDPK_00769)
- RNase II poly-A substrate mRNA + n H2O => RNase II substrate with no poly-A tail + n AMP (EC 3.1.13.1; RXN0-6524)
   enzyme: Ribonuclease R, encoded by rnr_2 (PPHIGDPK_01493), rnr_1 (PPHIGDPK_00321)
- RNase II degradation substrate mRNA + n H2O => n nucleoside 5'-monophosphate (EC 3.1.13.1; 3.1.13.1-RXN)
   enzyme: Ribonuclease R, encoded by rnr_2 (PPHIGDPK_01493), rnr_1 (PPHIGDPK_00321)
- mutated tRNA + n H2O => n nucleoside 5'-monophosphate (EC 3.1.13.1; RXN0-6525)
   enzyme: Ribonuclease R, encoded by rnr_2 (PPHIGDPK_01493), rnr_1 (PPHIGDPK_00321)
- a 5S rRNA precursor + 2 H2O => a mature 5S-rRNA + 2 double-stranded oligonucleotide (EC 3.1.26.8; 3.1.26.8-RXN)
   enzyme: Ribonuclease M5, encoded by rnmV (PPHIGDPK_02107)
- H2O + 2-phosphoglycolate => glycolate + phosphate (EC 3.1.3.18; GPH-RXN)
   enzyme: Phosphoglycolate phosphatase, encoded by gph_2 (PPHIGDPK_00788), gph_1 (PPHIGDPK_00343)
